A KEGG organism pathway
Organism: Pseudomonas hygromyciniae (Prokaryotes > Bacteria > other Gammaproteobacteria > Pseudomonas)
Genes are placed on KEGG's reference pathway by orthology. The organism may not use every step.
Only part of this genome's gene assignments is listed here.

## Reactions
- 2,3-Dihydroxybenzoate => Enterochelin. 6 ATP + 3 2,3-Dihydroxybenzoate + 3 L-Serine <=> Enterochelin + 6 AMP + 6 Diphosphate (R07644, EC 6.3.2.14). Catalysed by enterobactin synthetase component D / holo-[acyl-carrier protein] synthase: JTY93_19315.

The pathway described above: Biosynthesis of siderophore group nonribosomal peptides - Pseudomonas hygromyciniae
KEGG pathway phyg01053
Class: Metabolism > Metabolism of terpenoids and polyketides
